Pyridoxal 5'-phosphate salvage in Pachysolen tannophilus NRRL Y-2460

Class: Cofactor metabolism. Proteins placed by automatic annotation (unreviewed entries).

Other members. Genes: PACTADRAFT_2590 (A0A1E4TX31)
